Vitamin B6 metabolism in Persicobacter sp. JZB09
Subsystem of KBase model GCF_001308105.1, a genome-scale metabolic model of Persicobacter sp. JZB09. It holds 8 reactions and 7 genes.
The model file names no subsystems; reactions are grouped by the subsystem or pathway that their identifiers have in BiGG, VMH, KEGG or MetaCyc, so a group may be only a fragment of its pathway.

- 1-deoxy-D-xylulose5-phosphate + 3-Amino-2-oxopropyl phosphate -> 2 H2O + Phosphate + H+ + Pyridoxine phosphate in the cytosol. pyridoxine 5'-phosphate synthase (EC 2.6.99.2), encoded by AO081_RS04190.
- O2 + Pyridoxine phosphate -> Pyridoxal phosphate + H2O2 in the cytosol. Pyridoxine 5-phosphate:oxygen oxidoreductase (deaminating) (EC 1.4.3.5), encoded by AO081_RS10000.
- H2O + NAD + D-Erythrose4-phosphate -> NADH + 2 H+ + 4-Phosphoerythronate in the cytosol. D-erythrose 4-phosphate:NAD+ oxidoreductase (EC 1.2.1.72), encoded by AO081_RS14290.
- H2O + O2 + Pyridoxamine phosphate -> NH3 + Pyridoxal phosphate + H2O2 in the cytosol. Pyridoxamine-5'-phosphate:oxygen oxidoreductase (deaminating) (EC 1.4.3.5), encoded by AO081_RS10000.
- NAD + 4-(Phosphonooxy)-threonine <-> NADH + H+ + 2-Amino-3-oxo-4-phosphonooxybutyrate in the cytosol. NAD-dependent threonine 4-phosphate dehydrogenase (EC 1.1.1.262), encoded by AO081_RS14050.
- H2O + 4-(Phosphonooxy)-threonine -> Phosphate + 4-Hydroxy-L-threonine in the cytosol. O-Phospho-4-hydroxy-L-threonine phospho-lyase (adding water) (EC 4.2.3.1), encoded by AO081_RS03010.
- 2-Oxoglutarate + 4-(Phosphonooxy)-threonine <-> L-Glutamate + 2-Oxo-3-hydroxy-4-phosphobutanoate in the cytosol. O-Phospho-4-hydroxy-L-threonine:2-oxoglutarate aminotransferase (EC 2.6.1.52), encoded by AO081_RS10085 and AO081_RS14875.
- L-Glutamine + Glyceraldehyde3-phosphate + D-Ribulose5-phosphate -> 3 H2O + Phosphate + Pyridoxal phosphate + L-Glutamate + H+ in the cytosol. Pyridoxal 5-phosphate synthase, no gene assigned.

Genes: AO081_RS04190, AO081_RS14290, AO081_RS10000, AO081_RS14050, AO081_RS03010, AO081_RS10085, AO081_RS14875